Organism: Paraclostridium bifermentans. Proteins placed by automatic annotation (unreviewed entries).

Sub-pathway: 4-methyl-5-(2-phosphoethyl)-thiazole from 5-(2-hydroxyethyl)-4-methylthiazole
Step 1 of 1: hydroxyethylthiazole kinase (EC 2.7.1.50). Genes: thiM (D4A35_04930, A0A5P3XK76)
  5-(2-hydroxyethyl)-4-methylthiazole + ATP = 4-methyl-5-(2-phosphooxyethyl)-thiazole + ADP + H(+) [RHEA:24212]

Sub-pathway: thiamine phosphate from 4-amino-2-methyl-5-diphosphomethylpyrimidine and 4-methyl-5-(2-phosphoethyl)-thiazole
Step 1 of 1: thiamine phosphate synthase (EC 2.5.1.3). Genes: thiE (D4A35_04915, A0A5P3XE80)
  4-methyl-5-(2-phosphooxyethyl)-thiazole + 4-amino-2-methyl-5-(diphosphooxymethyl)pyrimidine + H(+) = thiamine phosphate + diphosphate [RHEA:22328]
  2-(2-carboxy-4-methylthiazol-5-yl)ethyl phosphate + 4-amino-2-methyl-5-(diphosphooxymethyl)pyrimidine + 2 H(+) = thiamine phosphate + CO2 + diphosphate [RHEA:47848]
  2-[(2R,5Z)-2-carboxy-4-methylthiazol-5(2H)-ylidene]ethyl phosphate + 4-amino-2-methyl-5-(diphosphooxymethyl)pyrimidine + 2 H(+) = thiamine phosphate + CO2 + diphosphate [RHEA:47844]

Not placed at a step:
Member: tRNA uracil 4-sulfurtransferase (EC 2.8.1.4). Genes: thiI (D4A35_13180, A0A5P3XHF4)
  [ThiI sulfur-carrier protein]-S-sulfanyl-L-cysteine + a uridine in tRNA + 2 reduced [2Fe-2S]-[ferredoxin] + ATP + H(+) = [ThiI sulfur-carrier protein]-L-cysteine + a 4-thiouridine in tRNA + 2 oxidized [2Fe-2S]-[ferredoxin] + AMP + diphosphate [RHEA:24176]
  [ThiS sulfur-carrier protein]-C-terminal Gly-Gly-AMP + S-sulfanyl-L-cysteinyl-[cysteine desulfurase] + AH2 = [ThiS sulfur-carrier protein]-C-terminal-Gly-aminoethanethioate + L-cysteinyl-[cysteine desulfurase] + A + AMP + 2 H(+) [RHEA:43340]
Member: phosphomethylpyrimidine synthase (EC 4.1.99.17). Genes: thiC (D4A35_17615, A0A5P3XJV1)
  5-amino-1-(5-phospho-beta-D-ribosyl)imidazole + S-adenosyl-L-methionine = 4-amino-2-methyl-5-(phosphooxymethyl)pyrimidine + CO + 5'-deoxyadenosine + formate + L-methionine + 3 H(+) [RHEA:24840]
Member: thiazole synthase (EC 2.8.1.10). Genes: thiG (D4A35_07560, A0A5P3XCX1)
  [ThiS sulfur-carrier protein]-C-terminal-Gly-aminoethanethioate + 2-iminoacetate + 1-deoxy-D-xylulose 5-phosphate = [ThiS sulfur-carrier protein]-C-terminal Gly-Gly + 2-[(2R,5Z)-2-carboxy-4-methylthiazol-5(2H)-ylidene]ethyl phosphate + 2 H2O + H(+) [RHEA:26297]
Member: aminopyrimidine aminohydrolase (EC 3.5.99.2). Genes: tenA (D4A35_04925, A0A5P3XDN5)
  4-amino-5-aminomethyl-2-methylpyrimidine + H2O = 4-amino-5-hydroxymethyl-2-methylpyrimidine + NH4(+) [RHEA:31799]
  thiamine + H2O = 5-(2-hydroxyethyl)-4-methylthiazole + 4-amino-5-hydroxymethyl-2-methylpyrimidine + H(+) [RHEA:17509]

Pathway: thiamine diphosphate biosynthesis (cofactor biosynthesis) in Paraclostridium bifermentans.
